7,8-dihydroneopterin triphosphate biosynthesis in Colletotrichum spinosum

Class: Cofactor biosynthesis. Proteins placed by automatic annotation (unreviewed entries).

Other members. Genes: gch-1 (C8035_v006836, A0A4R8QP60)
